Organism: Sphingomonas populi. Proteins placed by automatic annotation (unreviewed entries).

Sub-pathway: iminoaspartate from L-aspartate (dehydrogenase route)
Step 1 of 1: aspartate dehydrogenase (EC 1.4.1.21). Genes: nadX (EWE75_15035, A0A4Q6XT12)
  L-aspartate + NADP(+) + H2O = oxaloacetate + NH4(+) + NADPH + H(+) [RHEA:11784]
  L-aspartate + NAD(+) + H2O = oxaloacetate + NH4(+) + NADH + H(+) [RHEA:11788]

Sub-pathway: iminoaspartate from L-aspartate (oxidase route)
Step 1 of 1: L-aspartate oxidase (EC 1.4.3.16). Genes: EWE75_04720 (A0A4Q6XYY7)
  L-aspartate + O2 = iminosuccinate + H2O2 [RHEA:25876]

Sub-pathway: nicotinate D-ribonucleotide from nicotinate
Step 1 of 1: nicotinate phosphoribosyltransferase (EC 6.3.4.21). Genes: pncB (EWE75_10115, A0A4Q6XX27)
  5-phospho-alpha-D-ribose 1-diphosphate + nicotinate + ATP + H2O = nicotinate beta-D-ribonucleotide + ADP + phosphate + diphosphate [RHEA:36163]

Sub-pathway: quinolinate from L-kynurenine
Step 3 of 3: 3-hydroxyanthranilate 3,4-dioxygenase (EC 1.13.11.6). Genes: nbaC (EWE75_15820, A0A4Q6XTB0)
  3-hydroxyanthranilate + O2 = (2Z,4Z)-2-amino-3-carboxymuconate 6-semialdehyde [RHEA:17953]

Sub-pathway: quinolinate from iminoaspartate
Step 1 of 1: quinolinate synthase (EC 2.5.1.72). Genes: nadA (EWE75_20385, A0A4Q6XLQ0)
  iminosuccinate + dihydroxyacetone phosphate = quinolinate + phosphate + 2 H2O + H(+) [RHEA:25888]

Sub-pathway: nicotinate D-ribonucleotide from quinolinate
Step 1 of 1: nicotinate-nucleotide diphosphorylase (carboxylating) (EC 2.4.2.19). Genes: nadC (EWE75_12650, A0A4Q6Y4A6)
  nicotinate beta-D-ribonucleotide + CO2 + diphosphate = quinolinate + 5-phospho-alpha-D-ribose 1-diphosphate + 2 H(+) [RHEA:12733]

Sub-pathway: deamido-NAD(+) from nicotinate D-ribonucleotide
Step 1 of 1: nicotinate-nucleotide adenylyltransferase (EC 2.7.7.18). Genes: nadD (EWE75_16765, A0A4Q6Y1Z1)
  nicotinate beta-D-ribonucleotide + ATP + H(+) = deamido-NAD(+) + diphosphate [RHEA:22860]

Sub-pathway: NAD(+) from deamido-NAD(+) (L-Gln route)
Step 1 of 1: NAD(+) synthase (glutamine-hydrolyzing) (EC 6.3.5.1). Genes: nadE (EWE75_10970, A0A4Q6Y3S0)
  deamido-NAD(+) + L-glutamine + ATP + H2O = L-glutamate + AMP + diphosphate + NAD(+) + H(+) [RHEA:24384]

Pathway: NAD(+) biosynthesis (cofactor biosynthesis) in Sphingomonas populi.
